Organism: Dinoponera quadriceps. Proteins placed by automatic annotation (unreviewed entries).

Sub-pathway: alpha-D-mannose 1-phosphate from D-fructose 6-phosphate
Step 1 of 2: mannose-6-phosphate isomerase (EC 5.3.1.8). Genes: LOC106742640 (A0A6P3X041)
  D-mannose 6-phosphate = D-fructose 6-phosphate [RHEA:12356]
Step 2 of 2: phosphomannomutase (EC 5.4.2.8). Genes: LOC106743313 (A0A6P3X2C9)
  alpha-D-mannose 1-phosphate = D-mannose 6-phosphate [RHEA:11140]

Not placed at a step:
Other members. Genes: LOC106745177 (A0A6P3XDT4)

Pathway: GDP-alpha-D-mannose biosynthesis (nucleotide-sugar biosynthesis) in Dinoponera quadriceps.
